Pathway: Styrene degradation - Cytobacillus firmus
KEGG pathway cfir00643
Organism: Cytobacillus firmus (Prokaryotes > Bacteria > Bacilli > Cytobacillus)
The steps and any description are KEGG's general ones. This genome's genes are matched to them by orthology.
Class: Metabolism > Xenobiotics biodegradation and metabolism

Reactions
Homogentisate => 4-Maleylacetoacetate. Homogentisate + Oxygen <=> 4-Maleylacetoacetate (R02519, EC 1.13.11.5). Catalysed by homogentisate 1,2-dioxygenase: NAF01_10855.
Acrylamide => Acrylic acid. Acrylic acid + Ammonia <=> Acrylamide + H2O (R05551, EC 3.5.1.4). Catalysed by amidase: NAF01_04885, NAF01_13705.
3-Vinylcatechol => 2-Hydroxy-6-oxoocta-2,4,7-trienoate. 3-Vinylcatechol + Oxygen <=> 2-Hydroxy-6-oxoocta-2,4,7-trienoate (R05404, EC 1.13.11.2). Catalysed by catechol 2,3-dioxygenase: NAF01_15250.
2-Phenylacetamide => Phenylacetic acid. 2-Phenylacetamide + H2O <=> Phenylacetic acid + Ammonia (R02540, EC 3.5.1.4). Catalysed by amidase: NAF01_04885, NAF01_13705.

Compounds on the reference map, across all species
Fumarate; Acetoacetate; (S)-Lactate; Acrylic acid; Homogentisate; 2-Hydroxy-2,4-pentadienoate; Phenylacetaldehyde; Lactoyl-CoA; Propenoyl-CoA; 4-Maleylacetoacetate; 4-Fumarylacetoacetate; Acrylamide; Acrylonitrile; 2-Phenylacetamide; 3-Hydroxyphenylacetate; 2-Hydroxyphenylacetate; Styrene; Styrene-cis-2,3-dihydrodiol; 3-Vinylcatechol; Phenylacetic acid; 2-Hydroxy-6-oxoocta-2,4,7-trienoate; Phenylacetonitrile; (Z)-Phenylacetaldehyde oxime; (S)-2-Phenyloxirane

Related pathways
Citrate cycle (TCA cycle); Phenylalanine metabolism; Benzoate degradation; Pyruvate metabolism; Propanoate metabolism
